One subsystem of AGORA2 Lactobacillus salivarius salivarius UCC118, a genome-scale metabolic model of Lactobacillus salivarius salivarius UCC118, version 2.01: 31 reactions and 39 genes.
Reactions are grouped by the subsystem they have in other AGORA2 strains.

1. 6-phospho-beta-glucosidase, EC 3.2.1.86
   Water + Salicin 6-phosphate => 2-(Hydroxymethyl)phenol + D-Glucose 6-phosphate  (cytoplasm)
   Genes: 362948.14.peg.1839 and 362948.14.peg.1840 and 362948.14.peg.1841
   MetaNetX MNXR68225

2. alpha-D-Glucose 6-phosphate ketol-isomerase, EC 5.3.1.9
   D-Glucose 6-phosphate <=> beta-D-glucose 6-phosphate  (cytoplasm)
   Genes: 362948.14.peg.540
   MetaNetX MNXR69084

3. beta-D-Glucose 6-phosphate ketol-isomerase, EC 5.3.1.9
   beta-D-glucose 6-phosphate <=> D-Fructose 6-phosphate  (cytoplasm)
   Genes: 362948.14.peg.540
   MetaNetX MNXR82946

4. Phosphofructokinase, EC 2.7.1.11
   ATP + D-Fructose 6-phosphate => ADP + D-Fructose 1,6-bisphosphate + proton  (cytoplasm)
   Genes: 362948.14.941_22.peg
   MetaNetX MNXR102507

5. Fructose-Bisphosphate Aldolase, EC 4.1.2.13
   D-Fructose 1,6-bisphosphate <=> Dihydroxyacetone phosphate + Glyceraldehyde 3-phosphate  (cytoplasm)
   Genes: 362948.14.485_5.peg
   Rhea 14732; KEGG R01068; MetaNetX MNXR99459

6. Triose-Phosphate Isomerase, EC 5.3.1.1
   Dihydroxyacetone phosphate <=> Glyceraldehyde 3-phosphate  (cytoplasm)
   Genes: 362948.14.1238_45.peg
   KEGG R01015; MetaNetX MNXR104918

7. Glyceraldehyde-3-Phosphate Dehydrogenase, EC 1.2.1.12, 1.2.1.59
   Glyceraldehyde 3-phosphate + Nicotinamide adenine dinucleotide + hydrogenphosphate <=> 3-Phospho-D-glyceroyl phosphate + proton + Nicotinamide adenine dinucleotide - reduced  (cytoplasm)
   Rhea 10303; KEGG R01061; MetaNetX MNXR100040

8. Acylphosphatase, EC 3.6.1.7
   3-Phospho-D-glyceroyl phosphate + Water => 3-Phospho-D-glycerate + proton + hydrogenphosphate  (cytoplasm)
   Genes: 362948.14.peg.603
   KEGG R01515; MetaNetX MNXR95410

9. Phosphoglycerate Kinase, EC 2.7.2.3
   3-Phospho-D-glycerate + ATP <=> 3-Phospho-D-glyceroyl phosphate + ADP  (cytoplasm)
   Genes: 362948.14.1239_30.peg
   Rhea 14804; KEGG R01512; MetaNetX MNXR102538

10. D-Glyceraldehyde-3-phosphate:NADP+ oxidoreductase(phosphorylating), EC 1.2.1.13, 1.2.1.59
   Glyceraldehyde 3-phosphate + Nicotinamide adenine dinucleotide phosphate + hydrogenphosphate <=> 3-Phospho-D-glyceroyl phosphate + proton + Nicotinamide adenine dinucleotide phosphate - reduced  (cytoplasm)
   Genes: 362948.14.1373_12.peg
   MetaNetX MNXR50925

11. Phosphoglycerate Mutase, EC 5.4.2.1, 5.4.2.11, 5.4.2.12
   D-Glycerate 2-phosphate <=> 3-Phospho-D-glycerate  (cytoplasm)
   Genes: 362948.14.1329_33.peg or 362948.14.1581_33.peg or 362948.14.1594_33.peg or 362948.14.1798_33.peg or 362948.14.199_33.peg
   Rhea 15904; KEGG R01518; MetaNetX MNXR102547

12. Fructose-Bisphosphatase, EC 3.1.3.11
   D-Fructose 1,6-bisphosphate + Water => D-Fructose 6-phosphate + hydrogenphosphate  (cytoplasm)
   Genes: 362948.14.2029_9.peg
   MetaNetX MNXR99465

13. Glucose-6-Phosphate Isomerase, EC 5.3.1.9
   D-Glucose 6-phosphate <=> D-Fructose 6-phosphate  (cytoplasm)
   Genes: 362948.14.540_27.peg
   MetaNetX MNXR102535

14. phosphoglucomutase, EC 5.4.2.2
   beta D-Glucose 1-phosphate <=> beta-D-glucose 6-phosphate  (cytoplasm)
   Genes: 362948.14.peg.1353
   MetaNetX MNXR6562

15. Phosphoglucomutase, EC 5.4.2.2, 5.4.2.5, 5.4.2.8
   D-Glucose 1-phosphate <=> D-Glucose 6-phosphate  (cytoplasm)
   KEGG R08639; MetaNetX MNXR102548

16. Salicin 6 phosphate glucohydrolase, EC 3.2.1.86
   Water + Salicin 6-phosphate => 2-(Hydroxymethyl)phenol + beta-D-glucose 6-phosphate  (cytoplasm)
   Genes: 362948.14.peg.1839 and 362948.14.peg.1840 and 362948.14.peg.1841
   MetaNetX MNXR54928

17. Arbutin 6-phosphate glucohydrolase, EC 3.2.1.86
   Arbutin 6-phosphate + Water => D-Glucose 6-phosphate + Hydroquinone  (cytoplasm)
   Genes: 362948.14.peg.1839 and 362948.14.peg.1840 and 362948.14.peg.1841
   MetaNetX MNXR80352

18. Arbutin 6-phosphate glucohydrolase, EC 3.2.1.86
   Arbutin 6-phosphate + Water => beta-D-glucose 6-phosphate + Hydroquinone  (cytoplasm)
   Genes: 362948.14.peg.1839 and 362948.14.peg.1840 and 362948.14.peg.1841
   MetaNetX MNXR79708

19. alcohol dehydrogenase (ethanol), EC 1.1.1.1, 1.1.1.71
   Ethanol + Nicotinamide adenine dinucleotide <=> Acetaldehyde + proton + Nicotinamide adenine dinucleotide - reduced  (cytoplasm)
   Genes: (362948.14.peg.1483 and 362948.14.peg.1484) or 362948.14.peg.1853 or 362948.14.peg.2027
   Rhea 25293; KEGG R00754; MetaNetX MNXR95725

20. 6-phospho-beta-glucosidase, EC 3.2.1.86
   6-Phospho-beta-D-glucosyl-(1,4)-D-glucose + Water => D-Glucose 6-phosphate + D-glucose  (cytoplasm)
   Genes: 362948.14.peg.1839 and 362948.14.peg.1840 and 362948.14.peg.1841
   MetaNetX MNXR93692

21. aldose 1-epimerase (glucose), reversible, EC 5.1.3.3
   beta D-glucose <=> D-glucose  (cytoplasm)
   Genes: 362948.14.peg.1355 or 362948.14.peg.1586
   MetaNetX MNXR93728

22. Hexokinase (D-Glucose:ATP), EC 2.7.1.1, 2.7.1.2
   ATP + D-glucose => ADP + D-Glucose 6-phosphate + proton  (cytoplasm)
   Genes: 362948.14.peg.630
   Rhea 17828; KEGG R00299; MetaNetX MNXR100612

23. Enolase, EC 4.2.1.11
   D-Glycerate 2-phosphate <=> Water + Phosphoenolpyruvate  (cytoplasm)
   Genes: 362948.14.1237_3.peg
   Rhea 10167; KEGG R00658; MetaNetX MNXR97932

24. Pyruvate Kinase, EC 2.7.1.40
   ADP + proton + Phosphoenolpyruvate => ATP + Pyruvate  (cytoplasm)
   Genes: 362948.14.942_36.peg
   Rhea 18160; KEGG R00200; MetaNetX MNXR103371

25. L-Lactate Dehydrogenase, EC 1.1.1.27
   L-lactate + Nicotinamide adenine dinucleotide <=> proton + Nicotinamide adenine dinucleotide - reduced + Pyruvate  (cytoplasm)
   Genes: 362948.14.peg.1439 or 362948.14.peg.1695 or 362948.14.peg.730
   Rhea 23447; KEGG R00703; MetaNetX MNXR101040

26. fructose-1-phosphate kinase, EC 2.7.1.56
   ATP + D-Fructose 1-phosphate => ADP + D-Fructose 1,6-bisphosphate + proton  (cytoplasm)
   Genes: 362948.14.peg.241
   MetaNetX MNXR2301

27. glucose-1-phosphate adenylyltransferase, EC 2.7.7.27
   ATP + D-Glucose 1-phosphate + proton => ADP alpha-D-glucoside(2-) + Diphosphate  (cytoplasm)
   Genes: 362948.14.peg.1366 and 362948.14.peg.1367
   MetaNetX MNXR33815

28. ATPD-glucose 6-phosphotransferase, EC 2.7.1.1
   ATP + beta D-glucose => ADP + beta-D-glucose 6-phosphate + proton  (cytoplasm)
   Genes: 362948.14.peg.630
   MetaNetX MNXR5673

29. pyruvate dehydrogenase (dihydrolipoamide) reversible, EC 2.3.1.12
   S-Acetyldihydrolipoamide + Coenzyme A <=> Acetyl-CoA + dihydrolipoamide  (cytoplasm)
   Genes: 362948.14.peg.232
   MetaNetX MNXR55828

30. pyruvate dehydrogenase (dihydrolipoamide dehydrogenase), EC 1.8.1.4
   dihydrolipoamide + Nicotinamide adenine dinucleotide => proton + lipoamide + Nicotinamide adenine dinucleotide - reduced  (cytoplasm)
   Genes: 362948.14.peg.1404 or 362948.14.peg.233 or 362948.14.peg.52 or 362948.14.peg.9
   MetaNetX MNXR55548

31. Phosphofructokinase, EC 2.7.1.11
   ATP + D-Tagatose 6-phosphate => ADP + proton + D-Tagatose 1,6-biphosphate  (cytoplasm)
   Genes: 362948.14.peg.241 or 362948.14.peg.941
   MetaNetX MNXR4173

Genes: 362948.14.peg.1839, 362948.14.peg.1840, 362948.14.peg.1841, 362948.14.peg.603, 362948.14.peg.1483, 362948.14.peg.1484, 362948.14.peg.1853, 362948.14.peg.2027, 362948.14.1237_3.peg, 362948.14.485_5.peg, 362948.14.2029_9.peg, 362948.14.peg.241, 362948.14.peg.540, 362948.14.peg.1355, 362948.14.peg.1586, 362948.14.1373_12.peg, 362948.14.peg.1366, 362948.14.peg.1367, 362948.14.peg.630, 362948.14.peg.1439, 362948.14.peg.1695, 362948.14.peg.730, 362948.14.peg.232, 362948.14.peg.1404, 362948.14.peg.233, 362948.14.peg.52, 362948.14.peg.9, 362948.14.941_22.peg, 362948.14.peg.941, 362948.14.540_27.peg, 362948.14.1239_30.peg, 362948.14.1329_33.peg, 362948.14.1581_33.peg, 362948.14.1594_33.peg, 362948.14.1798_33.peg, 362948.14.199_33.peg, 362948.14.peg.1353, 362948.14.942_36.peg, 362948.14.1238_45.peg

Subsystem: Glycolysis/gluconeogenesis